Organism: Selaginella moellendorffii
Source: MapMan bin assignment (PLAZA 5.0)

Oleoyl-ACP thioesterase (1):
SMO340G0020

Palmitoyl-ACP thioesterase (1):
SMO364G0464

MapMan bin: Lipid metabolism > fatty acid biosynthesis > plastidial fatty acid synthase (ptFAS) system > termination of fatty acid chains
Identifier: 5.1.4.7
Parent bin: Lipid metabolism > fatty acid biosynthesis > plastidial fatty acid synthase (ptFAS) system
Child terms with annotated genes: Lipid metabolism > fatty acid biosynthesis > plastidial fatty acid synthase (ptFAS) system > termination of fatty acid chains > oleoyl-ACP thioesterase (FATA) (1); Lipid metabolism > fatty acid biosynthesis > plastidial fatty acid synthase (ptFAS) system > termination of fatty acid chains > palmitoyl-ACP thioesterase (FATB) (1)
